Starch and sucrose metabolism - Phyllostomus hastatus (greater spear-nosed bat)
KEGG pathway phas00500
Organism: Phyllostomus hastatus (greater spear-nosed bat) (Eukaryotes > Animals > Mammals > Chiroptera)
Projected from a reference pathway through KEGG orthologs, so not all of it need apply to this organism.
Class: Metabolism > Carbohydrate metabolism

[Glycogen biosynthesis, glucose-1P => glycogen/starch (module M00854, complete in this genome)]
1) D-Glucose 1-phosphate => UDP-glucose. UTP + D-Glucose 1-phosphate <=> Diphosphate + UDP-glucose (R00289, EC 2.7.7.9). Catalysed by UTP--glucose-1-phosphate uridylyltransferase: UGP2 (123811897).
2) UDP-glucose => Amylose. UDP-glucose + Amylose <=> UDP + Amylose (R00292, EC 2.4.1.11). Catalysed by glycogen synthase: GYS2 (123812688), GYS1 (123830251); glycogenin: GYG1 (123827035), GYG2 (123830068).
3) From the substrate of step 1: D-Glucose 1-phosphate => ADP-glucose. Reaction R00948. No gene is listed for this step.
4) ADP-glucose => Amylose. Reaction R02421. No gene is listed for this step.
5) Amylose <=> Starch (R02110, EC 2.4.1.18). Catalysed by 1,4-alpha-glucan branching enzyme: GBE1 (123827244).

[Glycogen degradation, glycogen => glucose-6P (module M00855, complete in this genome)]
1) Starch => D-Glucose 1-phosphate. Starch + Orthophosphate <=> Amylose + D-Glucose 1-phosphate (R02111, EC 2.4.1.1). Catalysed by glycogen phosphorylase: PYGL (123808196), PYGM (123829276); glycogen debranching enzyme: AGL (123833470).
2) D-Glucose 1-phosphate <=> D-Glucose 6-phosphate (R08639, EC 5.4.2.2). Catalysed by phosphoglucomutase: PGM1 (123816491).

[Further reactions]
  D-Glucose => D-Glucose 6-phosphate. ATP + D-Glucose <=> ADP + D-Glucose 6-phosphate (R00299, EC 2.7.1.1, 2.7.1.2). Catalysed by hexokinase: HK3 (123810029), HK2 (123811416), HK1 (123820909), HKDC1 (123820910); glucokinase: GCK (123811692).
  D-Glucose 6-phosphate => D-Glucose. D-Glucose 6-phosphate + H2O <=> D-Glucose + Orthophosphate (R00303, EC 3.1.3.9). Catalysed by glucose-6-phosphatase: G6PC3 (123817295), G6PC1 (123817418), G6PC2 (123821322).
  alpha,alpha-Trehalose => D-Glucose. alpha,alpha-Trehalose + H2O <=> 2 D-Glucose (R00010, EC 3.2.1.28). Catalysed by alpha,alpha-trehalase: TREH (123817281).
  D-Glucose 6-phosphate <=> D-Fructose 6-phosphate (R00771, EC 5.3.1.9). Catalysed by glucose-6-phosphate isomerase: GPI (123823643).
  D-Glucose 1-phosphate => alpha-D-Glucose 1,6-bisphosphate. 3-Phospho-D-glyceroyl phosphate + D-Glucose 1-phosphate <=> 3-Phospho-D-glycerate + alpha-D-Glucose 1,6-bisphosphate (R01660, EC 2.7.1.106). Catalysed by glucose-1,6-bisphosphate synthase: PGM2L1 (123805479).
  Cellobiose => D-Glucose. Cellobiose + H2O <=> 2 D-Glucose (R00306, EC 3.2.1.21). Catalysed by beta-glucosidase: 123815851.
  Cellodextrin => Cellobiose + D-Glucose. Cellodextrin + (n-2) H2O <=> (n-2) D-Glucose + Cellobiose (R02887, EC 3.2.1.21). Catalysed by beta-glucosidase: 123815851.
  Starch => D-Glucose. Starch + H2O <=> D-Glucose + Starch (R01790, EC 3.2.1.3). Catalysed by maltase-glucoamylase: MGAM (123829674), MGAM2 (123829675).
  Starch <=> Dextrin + Maltose (R02112, EC 3.2.1.1). Catalysed by alpha-amylase: 123804759.
  Maltose => D-Glucose. Maltose + H2O <=> 2 D-Glucose (R00028, EC 3.2.1.20). Catalysed by alpha-glucosidase: 123813065; maltase-glucoamylase: MGAM, MGAM2; lysosomal alpha-glucosidase: GAA (123817535); neutral alpha-glucosidase C: GANC (123808792).
  Dextrin => D-Glucose. Dextrin + H2O <=> D-Glucose + Dextrin (R01791, EC 3.2.1.10, 3.2.1.3). Catalysed by sucrase-isomaltase: SI (123827031); maltase-glucoamylase: MGAM, MGAM2.
  Maltodextrin => Maltose. Maltodextrin + H2O <=> Maltose (R11262, EC 3.2.1.1). Catalysed by alpha-amylase: 123804759.
  UDP-glucose => D-Glucose 1-phosphate. UDP-glucose + H2O <=> UMP + D-Glucose 1-phosphate (R00287, EC 3.6.1.9). Catalysed by ectonucleotide pyrophosphatase/phosphodiesterase family member 1/3: ENPP1 (123821475), ENPP3 (123821634).
  Sucrose => D-Glucose + D-Fructose. Sucrose + H2O <=> D-Fructose + D-Glucose (R00801, EC 3.2.1.10, 3.2.1.20, 3.2.1.48). Catalysed by alpha-glucosidase: 123813065; sucrase-isomaltase: SI; maltase-glucoamylase: MGAM, MGAM2; lysosomal alpha-glucosidase: GAA; neutral alpha-glucosidase C: GANC.
  D-Fructose => D-Fructose 6-phosphate. ATP + D-Fructose <=> ADP + D-Fructose 6-phosphate (R00760, EC 2.7.1.1). Catalysed by hexokinase: HK3, HK2, HK1, HKDC1.
  Isomaltose => D-Glucose. Isomaltose + H2O <=> alpha-D-Glucose + D-Glucose (R01718, EC 3.2.1.10). Catalysed by sucrase-isomaltase: SI.
  beta-D-Glucoside => D-Glucose. beta-D-Glucoside + H2O <=> D-Glucose + ROH (R03527, EC 3.2.1.21). Catalysed by beta-glucosidase: 123815851.

[Other genes on the map]
  PGM2 (123815773): phosphoglucomutase-2 [K15779; EC 5.4.2.2, 5.4.2.7]

[Modules complete in this genome]
  Glycogen degradation, glycogen => glucose-6P (M00855)
  Glycogen biosynthesis, glucose-1P => glycogen/starch (M00854)
